Enzyme classification > EC_5 isomerases
Actinidia chinensis, MapMan bin assignment (PLAZA 5.0)

Identifier: 50.5
Parent bin: Enzyme classification
Child terms with annotated genes: Enzyme classification > EC_5 isomerases > EC_5.1 racemase or epimerase (1); Enzyme classification > EC_5 isomerases > EC_5.2 cis-trans-isomerase (6); Enzyme classification > EC_5 isomerases > EC_5.3 intramolecular oxidoreductase (2); Enzyme classification > EC_5 isomerases > EC_5.4 intramolecular transferase (14)

Enzyme classification > EC_5 isomerases > EC_5.1 racemase or epimerase (1):
- Actinidia27399

Enzyme classification > EC_5 isomerases > EC_5.2 cis-trans-isomerase (6):
- Actinidia31260
- Actinidia07228
- Actinidia07348
- Actinidia20984
- Actinidia00614
- Actinidia19864

Enzyme classification > EC_5 isomerases > EC_5.3 intramolecular oxidoreductase (2):
- Actinidia15322
- Actinidia04122

Enzyme classification > EC_5 isomerases > EC_5.4 intramolecular transferase (14):
Actinidia11471, Actinidia03235, Actinidia29505, Actinidia29506, Actinidia07503, Actinidia12530, Actinidia17754, Actinidia18869, Actinidia29507, Actinidia22461, Actinidia03221, Actinidia12529, Actinidia36827, Actinidia35899
